Pyruvate metabolism in Aliivibrio finisterrensis
Subsystem of Aliivibrio_finisterrensis_MAG_01__testmultiplegenomes_RAST_fbamodel_SEED_model (TheMEMOLab/SalmonMicrobialGenomeAtlas_SMGA), a genome-scale metabolic model of Aliivibrio finisterrensis. It holds 5 reactions and 6 genes.
The model file names no subsystems; reactions are grouped by the subsystem or pathway that their identifiers have in BiGG, VMH, KEGG or MetaCyc, so a group may be only a fragment of its pathway.

1. phosphate oxaloacetate carboxy lyase adding phosphatephosphoenolpyruvate forming (rxn00251_c0), EC 4.1.1.31
   Phosphate + Oxaloacetate + H+ <=> H2O + CO2 + Phosphoenolpyruvate  (cytosol_0)
   Genes: Aliivibrio_finisterrensis_MAG_01__testmultiplegenomes.RAST.CDS.123 or Aliivibrio_finisterrensis_MAG_01__testmultiplegenomes.RAST.CDS.1424

2. S Lactoylglutathione hydrolase (rxn01274_c0), EC 3.1.2.6
   H2O + (R)-S-Lactoylglutathione => GSH + H+ + D-Lactate  (cytosol_0)
   Genes: Aliivibrio_finisterrensis_MAG_01__testmultiplegenomes.RAST.CDS.833

3. (S)-Malate:NADP+ oxidoreductase(oxaloacetate-decarboxylating) (rxn00161_c0), EC 1.1.1.40
   NADP + L-Malate => NADPH + CO2 + Pyruvate  (cytosol_0)
   Genes: Aliivibrio_finisterrensis_MAG_01__testmultiplegenomes.RAST.CDS.1422

4. Acetyl-CoA:formate C-acetyltransferase (rxn00157_c0), EC 2.3.1.54
   CoA + Pyruvate => Acetyl-CoA + Formate  (cytosol_0)
   Genes: Aliivibrio_finisterrensis_MAG_01__testmultiplegenomes.RAST.CDS.1351

5. acetyl CoA glyoxylate C acetyltransferase thioester hydrolysing carboxymethyl forming (rxn00330_c0), EC 2.3.3.9, 4.1.3.2
   H2O + Acetyl-CoA + Glyoxalate => CoA + H+ + L-Malate  (cytosol_0)
   Genes: Aliivibrio_finisterrensis_MAG_01__testmultiplegenomes.RAST.CDS.1105

Genes: Aliivibrio_finisterrensis_MAG_01__testmultiplegenomes.RAST.CDS.123, Aliivibrio_finisterrensis_MAG_01__testmultiplegenomes.RAST.CDS.1424, Aliivibrio_finisterrensis_MAG_01__testmultiplegenomes.RAST.CDS.1422, Aliivibrio_finisterrensis_MAG_01__testmultiplegenomes.RAST.CDS.833, Aliivibrio_finisterrensis_MAG_01__testmultiplegenomes.RAST.CDS.1351, Aliivibrio_finisterrensis_MAG_01__testmultiplegenomes.RAST.CDS.1105